Organism: Eragrostis curvula
Source: MapMan bin assignment (PLAZA 5.0)

Genes assigned to this bin (4):
EJB05_07473, EJB05_07468, EJB05_07470, EJB05_24873

MapMan bin: Phytohormone action > jasmonic acid > biosynthesis > allene oxidase synthase (AOS)
Identifier: 11.7.1.3
Parent bin: Phytohormone action > jasmonic acid > biosynthesis
